Organism: Oleidesulfovibrio alaskensis G20. Proteins placed by automatic annotation (unreviewed entries).

Sub-pathway: L-homoserine from L-aspartate
Step 1 of 3: aspartate kinase (EC 2.7.2.4). Genes: Dde_2048 (Q30ZQ1)
  L-aspartate + ATP = 4-phospho-L-aspartate + ADP [RHEA:23776]
Step 2 of 3: aspartate-semialdehyde dehydrogenase (EC 1.2.1.11). Genes: asd (Dde_0254, Q316U1)
  L-aspartate 4-semialdehyde + phosphate + NADP(+) = 4-phospho-L-aspartate + NADPH + H(+) [RHEA:24284]
Step 3 of 3: homoserine dehydrogenase (EC 1.1.1.3). Genes: Dde_2731 (Q30XR9)
  L-homoserine + NADP(+) = L-aspartate 4-semialdehyde + NADPH + H(+) [RHEA:15761]

Sub-pathway: L-methionine from L-homocysteine (MetE route)
Step 1 of 1: 5-methyltetrahydropteroyltriglutamate--homocysteine S-methyltransferase (EC 2.1.1.14). Genes: metE (Dde_2328, Q30YX1)
  5-methyltetrahydropteroyltri-L-glutamate + L-homocysteine = tetrahydropteroyltri-L-glutamate + L-methionine [RHEA:21196]

Sub-pathway: L-methionine from L-homocysteine (MetH route)
Step 1 of 1: methionine synthase (EC 2.1.1.13). Genes: Dde_2115 (Q30ZI4)
  (6S)-5-methyl-5,6,7,8-tetrahydrofolate + L-homocysteine = (6S)-5,6,7,8-tetrahydrofolate + L-methionine [RHEA:11172]

Pathway: L-methionine biosynthesis via de novo pathway (amino-acid biosynthesis) in Oleidesulfovibrio alaskensis G20.
